3,4-dihydroxybenzoate biosynthesis in Pseudomonas prosekii

Class: Aromatic compound metabolism. Proteins placed by automatic annotation (unreviewed entries).

Sub-pathway: 3,4-dihydroxybenzoate from 3-dehydroquinate
Step 2 of 2: 3-dehydroshikimate dehydratase (EC 4.2.1.118). Genes: CS078_05540 (A0A3L8CXU6)
  3-dehydroshikimate = 3,4-dihydroxybenzoate + H2O [RHEA:24848]
